Coenzyme metabolism > NAD/NADP biosynthesis > de-novo pathway
Cyanidioschyzon merolae, MapMan bin assignment (Mercator4 X4, Ensembl Plants 39)

Identifier: 7.9.1
Parent bin: Coenzyme metabolism > NAD/NADP biosynthesis
Child terms with annotated genes: Coenzyme metabolism > NAD/NADP biosynthesis > de-novo pathway > quinolinate phosphoribosyl transferase (1)

Coenzyme metabolism > NAD/NADP biosynthesis > de-novo pathway > quinolinate phosphoribosyl transferase (1):
CYME_CMO013C
